# RNA processing > organelle machinery > pre-mRNA splicing > plastidial RNA splicing > splicing factor (OTP70)

Organism: Triticum turgidum
Source: MapMan bin assignment (PLAZA 5.0)

Genes assigned to this bin (2):
- TRITD7Bv1G193430
- TRITD4Av1G211170

Identifier: 16.11.4.1.5
Parent bin: RNA processing > organelle machinery > pre-mRNA splicing > plastidial RNA splicing
